Spermidine biosynthesis in Rufibacter immobilis

Class: Amine and polyamine biosynthesis. Proteins placed by automatic annotation (unreviewed entries).

Sub-pathway: spermidine from putrescine
Step 1 of 1: spermidine synthase (EC 2.5.1.16). Genes: speH (EFA69_15310, A0A3M9MQK4)
  S-adenosyl 3-(methylsulfanyl)propylamine + putrescine = S-methyl-5'-thioadenosine + spermidine + H(+) [RHEA:12721]
